Galactose metabolism - Dinoroseobacter shibae
KEGG pathway dsh00052
Organism: Dinoroseobacter shibae (Prokaryotes > Bacteria > Alphaproteobacteria > Dinoroseobacter)
The steps and any description are KEGG's general ones. This genome's genes are matched to them by orthology.
Class: Metabolism > Carbohydrate metabolism

Galactose degradation, Leloir pathway, galactose => alpha-D-glucose-1P (module M00632, partly present):
(1) D-Galactose <=> alpha-D-Galactose (R10619, EC 5.1.3.3). Catalysed by aldose 1-epimerase: mro (Dshi_2683).
(2) alpha-D-Galactose => alpha-D-Galactose 1-phosphate. Reaction R01092. No gene is listed for this step.
(3) alpha-D-Galactose 1-phosphate + UDP-glucose <=> UDP-alpha-D-galactose + D-Glucose 1-phosphate. Reaction R00955. No gene is listed for this step.
(4) UDP-alpha-D-galactose <=> UDP-glucose. UDP-glucose <=> UDP-alpha-D-galactose (R00291, EC 5.1.3.2). Catalysed by UDP-glucose 4-epimerase: galE (Dshi_3868).

Further reactions:
- 2-Dehydro-3-deoxy-D-galactonate => 2-Dehydro-3-deoxy-6-phospho-D-galactonate. ATP + 2-Dehydro-3-deoxy-D-galactonate <=> ADP + 2-Dehydro-3-deoxy-6-phospho-D-galactonate (R03387, EC 2.7.1.58). Catalysed by 2-dehydro-3-deoxygalactonokinase: dgoK (Dshi_1242).
- 2-Dehydro-3-deoxy-6-phospho-D-galactonate => D-Glyceraldehyde 3-phosphate. 2-Dehydro-3-deoxy-6-phospho-D-galactonate <=> Pyruvate + D-Glyceraldehyde 3-phosphate (R01064, EC 4.1.2.21). Catalysed by 2-dehydro-3-deoxyphosphogalactonate aldolase: dgoA (Dshi_1241).
- D-Tagatose 6-phosphate <=> D-Tagatose 1,6-bisphosphate. D-Tagatose 6-phosphate + ATP <=> D-Tagatose 1,6-bisphosphate + ADP (R03236, EC 2.7.1.11). Catalysed by 6-phosphofructokinase 2: Dshi_1621.
- D-Tagatose 6-phosphate <=> D-Tagatose 1,6-bisphosphate. CTP + D-Tagatose 6-phosphate <=> CDP + D-Tagatose 1,6-bisphosphate (R03237, EC 2.7.1.11). Catalysed by 6-phosphofructokinase 2: Dshi_1621.
- D-Tagatose 6-phosphate <=> D-Tagatose 1,6-bisphosphate. UTP + D-Tagatose 6-phosphate <=> UDP + D-Tagatose 1,6-bisphosphate (R03238, EC 2.7.1.11). Catalysed by 6-phosphofructokinase 2: Dshi_1621.
- D-Tagatose 6-phosphate <=> D-Tagatose 1,6-bisphosphate. ITP + D-Tagatose 6-phosphate <=> IDP + D-Tagatose 1,6-bisphosphate (R03239, EC 2.7.1.11). Catalysed by 6-phosphofructokinase 2: Dshi_1621.
- D-Galactose => D-Galactono-1,4-lactone. D-Galactose + NAD+ <=> D-Galactono-1,4-lactone + NADH + H+ (R01094, EC 1.1.1.48). Catalysed by galactose dehydrogenase: Dshi_1243.
- D-Galactose => D-Galactono-1,4-lactone. D-Galactose + NADP+ <=> D-Galactono-1,4-lactone + NADPH + H+ (R01097, EC 1.1.1.120, 1.1.1.48). Catalysed by galactose dehydrogenase: Dshi_1243.
- alpha-D-Glucose <=> alpha-D-Glucose 6-phosphate. ATP + alpha-D-Glucose <=> ADP + alpha-D-Glucose 6-phosphate (R01786, EC 2.7.1.2). Catalysed by glucokinase: glk (Dshi_1655).
- Galactan => D-Galactose. Galactan + H2O <=> D-Galactose + Galactan (R01105, EC 3.2.1.23). Catalysed by beta-galactosidase: lacZ (Dshi_1239).
- alpha-D-Galactosyl-(1->3)-1D-myo-inositol <=> D-Galactose + myo-Inositol. alpha-D-Galactosyl-(1->3)-1D-myo-inositol + H2O <=> myo-Inositol + D-Galactose (R01194, EC 3.2.1.22). Catalysed by alpha-galactosidase: melA (Dshi_1245).
- Raffinose => Sucrose. Raffinose + H2O <=> D-Galactose + Sucrose (R01103, EC 3.2.1.22). Catalysed by alpha-galactosidase: melA.
- Sucrose => D-Glucose + D-Fructose. Sucrose + H2O <=> D-Fructose + D-Glucose (R00801, EC 3.2.1.20). Catalysed by alpha-glucosidase: Dshi_1649, Dshi_3898.
- Melibiose => D-Galactose + D-Glucose. Melibiose + H2O <=> D-Galactose + D-Glucose (R01101, EC 3.2.1.22). Catalysed by alpha-galactosidase: melA.
- Stachyose => D-Galactose + Raffinose. Stachyose + H2O <=> Raffinose + D-Galactose (R03634, EC 3.2.1.22). Catalysed by alpha-galactosidase: melA.
- D-Gal alpha 1->6D-Gal alpha 1->6D-Glucose => Melibiose + D-Galactose. D-Gal alpha 1->6D-Gal alpha 1->6D-Glucose + H2O <=> D-Galactose + Melibiose (R05549, EC 3.2.1.22). Catalysed by alpha-galactosidase: melA.
- D-Glucose 1-phosphate <=> UDP-glucose. UTP + D-Glucose 1-phosphate <=> Diphosphate + UDP-glucose (R00289, EC 2.7.7.9). Catalysed by UTP--glucose-1-phosphate uridylyltransferase: galU (Dshi_3577).
- D-Glucose 1-phosphate <=> alpha-D-Glucose 6-phosphate (R00959, EC 5.4.2.2). Catalysed by phosphoglucomutase: pgm (Dshi_2020).
- 3-beta-D-Galactosyl-sn-glycerol <=> Glycerol + D-Galactose. 3-beta-D-Galactosyl-sn-glycerol + H2O <=> D-Galactose + Glycerol (R01104, EC 3.2.1.22). Catalysed by alpha-galactosidase: melA.
- Epimelibiose <=> D-Mannose + D-Galactose. Epimelibiose + H2O <=> D-Mannose + D-Galactose (R01329, EC 3.2.1.22). Catalysed by alpha-galactosidase: melA.
- Melibiitol <=> D-Sorbitol + D-Galactose. Melibiitol + H2O <=> D-Sorbitol + D-Galactose (R02926, EC 3.2.1.22). Catalysed by alpha-galactosidase: melA.

Compounds on the reference map, across all species:
UDP-glucose; D-Glucose; UDP-alpha-D-galactose; D-Fructose 6-phosphate; Sucrose; D-Fructose; D-Glucose 1-phosphate; Glycerone phosphate; Glycerol; D-Glyceraldehyde 3-phosphate; D-Galactose; myo-Inositol; D-Mannose; Lactose; alpha-D-Glucose; alpha-D-Galactose 1-phosphate; Raffinose; D-Glyceraldehyde; alpha-D-Glucose 6-phosphate; D-Sorbitol; D-Tagatose; D-Galactonate; alpha-D-Galactose; D-Tagatose 6-phosphate; D-Galactose 6-phosphate; N-Acetyl-D-galactosamine; 2-Dehydro-3-deoxy-D-galactonate; alpha-D-Galactosyl-(1->3)-1D-myo-inositol; 2-Dehydro-3-deoxy-6-phospho-D-galactonate; Stachyose; Galactitol; D-Galactosamine; D-Galactono-1,5-lactone; D-Galactono-1,4-lactone; UDP-alpha-D-galactofuranose; D-Tagatose 1,6-bisphosphate; Lactose 6'-phosphate; Melibiitol; Epimelibiose; 3-beta-D-Galactosyl-sn-glycerol; Melibiose; D-Gal alpha 1->6D-Gal alpha 1->6D-Glucose; Galactan; Galactitol 1-phosphate; N-Acetyl-D-galactosamine 6-phosphate; D-Galactosamine 6-phosphate

Related pathways:
- Glycolysis / Gluconeogenesis; Pentose phosphate pathway; Pentose and glucuronate interconversions; Fructose and mannose metabolism; Amino sugar and nucleotide sugar metabolism
